# Chromatin organisation > organelle machinery

Organism: Solanum tuberosum
Source: MapMan bin assignment (PLAZA 5.0)

Chromatin organisation > organelle machinery > SWI-B chromatin-remodeling complexes (5):
LOC102582026, LOC102593782, LOC102600426, LOC102593466, LOC107063144

Chromatin organisation > organelle machinery > plastid nucleoid-associated activities (2):
LOC102588960, LOC102582673

Identifier: 12.6
Parent bin: Chromatin organisation
Child terms with annotated genes: Chromatin organisation > organelle machinery > SWI-B chromatin-remodeling complexes (5); Chromatin organisation > organelle machinery > plastid nucleoid-associated activities (2)
